Pathway: Viral life cycle - HIV-1 - Helicobacter gastrocanis
KEGG pathway hgs03250
Organism: Helicobacter gastrocanis (Prokaryotes > Bacteria > Campylobacterota > Helicobacter)
Genes are placed on KEGG's reference pathway by orthology. The organism may not use every step.
Only part of this genome's gene assignments is listed here.
Class: Genetic Information Processing > Information processing in viruses

## Genes
- ppiA (NHP190003_05650): peptidyl-prolyl cis-trans isomerase A (cyclophilin A) [K03767; EC 5.2.1.8]
